Organism: Zea mays NC358
Source: MaizeGDB_E2P2_NC358 E2P2 pathway table (computationally predicted pathway/genome database)

Reactions in order:
1. choline + dioxygen + 2 reduced ferredoxin [iron-sulfur] cluster + 2 H+ => betaine aldehyde hydrate + H2O + 2 oxidized ferredoxin [iron-sulfur] cluster (EC 1.14.15.7)
   enzyme: choline monooxygenase, encoded by Zm00037ab277220
2. betaine aldehyde hydrate <=> betaine aldehyde + H2O (spontaneous)
3. betaine aldehyde + NAD+ + H2O => 2 H+ + glycine betaine + NADH (EC 1.2.1.8)
   enzyme: betaine-aldehyde dehydrogenase, encoded by Zm00037ab041970, Zm00037ab130360, Zm00037ab180190, Zm00037ab399420, Zm00037ab429330

Genes (6): Zm00037ab277220, Zm00037ab041970, Zm00037ab130360, Zm00037ab180190, Zm00037ab399420, Zm00037ab429330

The pathway described above is: glycine betaine biosynthesis III (plants)

Identifier: PWY1F-353
Synonyms: glycine betaine biosynthesis
Pathway class: Betaine Biosynthesis
Linked pathways: choline -> choline biosynthesis I
Evidence in the reference record: computational

Summary (from the reference record of this pathway):
General background Glycine betaine (N,N,N-trimethylglycine) is a very efficient osmolyte found in a wide range of bacteria and plants, where it is accumulated at high cytoplasmic concentrations in response to osmotic stress, to act as an osmoprotectant. In addition to its osmoprotectant activity, glycine betaine is also a potent protectant against mutagenic compounds [PMID 12730887, 15802867] and radiation-induced damage [PMID 12841603]. Glycine betaine can either be taken up directly from the environment, or synthesized. A common biosynthesis pathway for glycine betaine is from choline, utilizing a two-step pathway with betaine aldehyde as intermediate. This pathway is conserved in bacteria and plants, but shows divergence in the enzymes involved. Gram-negative bacteria, Gram-positive bacteria and higher plants all use a betaine aldehyde dehydrogenase (EC 1.2.1.8) to catalyze the conversion of betaine aldehyde to glycine betaine. The choline-to-betaine aldehyde reaction, however, is divergent: Gram-negative bacteria such as E. coli, Pseudomonas aeruginosa, and Synorhizobium meliloti utilize a choline dehydrogenase (EC 1.1.99.1) (see glycine betaine biosynthesis I (Gram-negative bacteria)), Gram-positive bacteria, such as Bacillus subtilis, use an alcohol dehydrogenase (EC 1.1.1.1) (see glycine betaine biosynthesis II (Gram-positive bacteria)), while high plants use a choline monooxygenase (EC 1.14.15.7) (this pathway). Certain Gram-positive bacteria, such as Arthrobacter pascens and Arthrobacter globiformis, as well as the fungus Cylindrocarpon didymun, use yet another enzyme to catalyze this conversion: they use a soluble choline oxidase that catalyzes both steps (see choline degradation II). There exists at least one more variation for the synthesis of glycine betaine, which is found in several halotolerant bacteria. The pathway was found in Halorhodospira halochloris (previously known as Ectothiorhodospira halochloris) and several other organisms, which synthesize glycine betaine from glycine through a series of methylation reactions [PMID 10896953] (see glycine betaine biosynthesis IV (from glycine)). However, since methylation reactions are among the most energy-consuming processes in nature (the regeneration of one active methyl group of S-adenosylmethionine costs the cell 12 ATP equivalents), it is not surprising that this pathway is less common. About this pathway Glycine betain biosynthesis in plants differs from that in bacteria and animal. Plants convert choline to betaine aldehyde by the activity of choline monooxygenase, a Rieske type iron-sulfur-containing enzyme, whereas bacteria and animals catalyze this reaction utilizing either choline dehydrogenase or choline oxidase. The two enzymes of this pathway have been characterized in plants including spinach and sugar beet. Arabidopsis is generally considered a non-glycine betaine accumulating plant [PMID 12192001], yet data suggests the endogenous glycine betaine level can be induced by cold acclimation and water stress [PMID 11378169].
